D-ribose degradation in Actinacidiphila guanduensis

Class: Carbohydrate metabolism. Proteins placed by automatic annotation (unreviewed entries).

Sub-pathway: D-ribose 5-phosphate from beta-D-ribopyranose
Step 2 of 2: ribokinase (EC 2.7.1.15). Genes: rbsK (SAMN05216259_101244, A0A1G9VEL5)
  D-ribose + ATP = D-ribose 5-phosphate + ADP + H(+) [RHEA:13697]
